DTDP-L-rhamnose biosynthesis in Mycolicibacterium grossiae

Class: Carbohydrate biosynthesis. Proteins placed by automatic annotation (unreviewed entries).

Other members. Genes: BEL07_26960 (A0A1E8PWE8), BEL07_16795 (A0A1E8Q421), BEL07_01545 (A0A1E8QBD8)
